One subsystem of AGORA2 Clostridium scindens ATCC 35704, a genome-scale metabolic model of Clostridium scindens ATCC 35704, version 2.01: 13 reactions and 11 genes.

reaction | equation | compartment | EC | gene rule | PMID
1-deoxy-D-xylulose 5-phosphate synthase | Glyceraldehyde 3-phosphate + H+ + Pyruvate → CO2 + 1-deoxy-D-xylulose 5-phosphate | cytosol | 4.1.3.37 | 411468.9.1125.peg | -
1-deoxy-D-xylulose reductoisomerase, reversible | 1-deoxy-D-xylulose 5-phosphate + H+ + NADPH ⇌ 2-C-methyl-D-erythritol 4-phosphate + NADP+ | cytosol | 1.1.1.267 | 411468.9.peg.2274 | -
2-C-methyl-D-erythritol 4-phosphate cytidylyltransferase | 2-C-methyl-D-erythritol 4-phosphate + CTP + H+ → 4-(cytidine 5-diphospho)-2-C-methyl-D-erythritol + Diphosphate | cytosol | 2.7.7.60 | 411468.9.peg.2292 or 411468.9.peg.583 or 411468.9.peg.647 | -
4-(cytidine 5-diphospho)-2-C-methyl-D-erythritol kinase | 4-(cytidine 5-diphospho)-2-C-methyl-D-erythritol + ATP → 2-phospho-4-(cytidine 5-diphospho)-2-C-methyl-D-erythritol + ADP + H+ | cytosol | 2.7.1.148 | 411468.9.peg.2900 | -
2-C-methyl-D-erythritol 2,4-cyclodiphosphate synthase | 2-phospho-4-(cytidine 5-diphospho)-2-C-methyl-D-erythritol → 2-C-methyl-D-erythritol 2,4-cyclodiphosphate + CMP | cytosol | 4.6.1.12 | 411468.9.peg.383 | -
2C-methyl-D-erythritol 2,4 cyclodiphosphate dehydratase | 2-C-methyl-D-erythritol 2,4-cyclodiphosphate + NADH → 1-hydroxy-2-methyl-2-(E)-butenyl 4-diphosphate + H2O + NAD+ | cytosol | 1.17.7.1 | 411468.9.peg.2065 | -
1-hydroxy-2-methyl-2-(E)-butenyl 4-diphosphate reductase (dmpp) | 1-hydroxy-2-methyl-2-(E)-butenyl 4-diphosphate + H+ + NADH → Dimethylallyl diphosphate + H2O + NAD+ | cytosol | 1.17.1.2 | 411468.9.peg.1822 and 411468.9.peg.1823 | -
4-hydroxy-3-methylbut-2-enyl diphosphate reductase (NADP), reversible | 1-hydroxy-2-methyl-2-(E)-butenyl 4-diphosphate + H+ + NADPH ⇌ Dimethylallyl diphosphate + H2O + NADP+ | cytosol | 1.17.1.2 | 411468.9.peg.1822 and 411468.9.peg.1823 | -
1-hydroxy-2-methyl-2-(E)-butenyl 4-diphosphate reductase (ipdp) | 1-hydroxy-2-methyl-2-(E)-butenyl 4-diphosphate + H+ + NADH → H2O + Isopentenyl diphosphate + NAD+ | cytosol | 1.17.1.2 | 411468.9.peg.1822 and 411468.9.peg.1823 | -
geranylgeranyltranstransferase | 2-trans,6-trans,10-trans-geranylgeranyl diphosphate(3-) + Isopentenyl diphosphate → all-trans-Pentaprenyl diphosphate + Diphosphate | cytosol | 2.5.1.81 | 411468.9.peg.1834 | -
trans-pentaprenyltranstransferase | Isopentenyl diphosphate + all-trans-Pentaprenyl diphosphate → all-trans-Hexaprenyl diphosphate + Diphosphate | cytosol | 2.5.1.90 | 411468.9.peg.1834 | -
trans-hexaprenyltranstransferase | all-trans-Hexaprenyl diphosphate + Isopentenyl diphosphate → all-trans-Heptaprenyl diphosphate + Diphosphate | cytosol | 2.5.1.30 | 411468.9.peg.1834 | -
isopentenyl-diphosphateNAD(P)+ oxidoreductase | 1-hydroxy-2-methyl-2-(E)-butenyl 4-diphosphate + H+ + NADPH → H2O + Isopentenyl diphosphate + NADP+ | cytosol | 1.17.1.2 | 411468.9.peg.1822 and 411468.9.peg.1823 | -

Genes: 411468.9.peg.2900, 411468.9.peg.1822, 411468.9.peg.1823, 411468.9.peg.2274, 411468.9.1125.peg, 411468.9.peg.1834, 411468.9.peg.2065, 411468.9.peg.383, 411468.9.peg.2292, 411468.9.peg.583, 411468.9.peg.647

Subsystem: Terpenoid backbone biosynthesis